Organism: Rhodoplanes roseus. Proteins placed by automatic annotation (unreviewed entries).

Sub-pathway: 2,5-dioxopentanoate from D-glucarate
Step 1 of 2: glucarate dehydratase (EC 4.2.1.40). Genes: gudD (CH341_20380, A0A327KVH2)
  D-glucarate = 5-dehydro-4-deoxy-D-glucarate + H2O [RHEA:14573]

Pathway: D-glucarate degradation (carbohydrate acid metabolism) in Rhodoplanes roseus.
